Organism: Malaciobacter halophilus. Proteins placed by automatic annotation (unreviewed entries).

Sub-pathway: N(2)-acetyl-L-ornithine from L-glutamate
Step 1 of 4: amino-acid N-acetyltransferase (EC 2.3.1.1); glutamate N-acetyltransferase (EC 2.3.1.35). Genes: argJ (CP960_03660, A0A2N1J4X7)
  L-glutamate + acetyl-CoA = N-acetyl-L-glutamate + CoA + H(+) [RHEA:24292]
  N(2)-acetyl-L-ornithine + L-glutamate = N-acetyl-L-glutamate + L-ornithine [RHEA:15349]
Step 2 of 4: acetylglutamate kinase (EC 2.7.2.8). Genes: argB (CP960_05265, A0A2N1J3X9)
  N-acetyl-L-glutamate + ATP = N-acetyl-L-glutamyl 5-phosphate + ADP [RHEA:14629]
Step 3 of 4: N-acetyl-gamma-glutamyl-phosphate reductase (EC 1.2.1.38). Genes: argC (CP960_05740, A0A2N1J3C8)
  N-acetyl-L-glutamate 5-semialdehyde + phosphate + NADP(+) = N-acetyl-L-glutamyl 5-phosphate + NADPH + H(+) [RHEA:21588]

Sub-pathway: carbamoyl phosphate from bicarbonate
Step 1 of 1: carbamoyl-phosphate synthase (glutamine-hydrolyzing) (EC 6.3.5.5). Genes: carA (CP960_06335, A0A2N1J381)
  hydrogencarbonate + L-glutamine + 2 ATP + H2O = carbamoyl phosphate + L-glutamate + 2 ADP + phosphate + 2 H(+) [RHEA:18633]
  L-glutamine + H2O = L-glutamate + NH4(+) [RHEA:15889]
Step 1 of 1: carbamoyl-phosphate synthase (glutamine-hydrolyzing) (EC 6.3.5.5); carbamoyl-phosphate synthase (ammonia) (EC 6.3.4.16). Genes: carB (CP960_01360, A0A2N1J5Y9)
  hydrogencarbonate + L-glutamine + 2 ATP + H2O = carbamoyl phosphate + L-glutamate + 2 ADP + phosphate + 2 H(+) [RHEA:18633]
  hydrogencarbonate + NH4(+) + 2 ATP = carbamoyl phosphate + 2 ADP + phosphate + 2 H(+) [RHEA:18029]

Sub-pathway: L-arginine from L-ornithine and carbamoyl phosphate
Step 2 of 3: argininosuccinate synthase (EC 6.3.4.5). Genes: argG (CP960_09520, A0A2N1J1F7)
  L-citrulline + L-aspartate + ATP = 2-(N(omega)-L-arginino)succinate + AMP + diphosphate + H(+) [RHEA:10932]
Step 3 of 3: argininosuccinate lyase (EC 4.3.2.1). Genes: argH (CP960_05760, A0A2N1J3C5)
  2-(N(omega)-L-arginino)succinate = fumarate + L-arginine [RHEA:24020]

Pathway: L-arginine biosynthesis (amino-acid biosynthesis) in Malaciobacter halophilus.
